Arginine biosynthesis - Roseimicrobium sp. ORNL1
KEGG pathway roo00220
Organism: Roseimicrobium sp. ORNL1 (Prokaryotes > Bacteria > Verrucomicrobiota > Roseimicrobium)
Projected from a reference pathway through KEGG orthologs, so not all of it need apply to this organism.
Class: Metabolism > Amino acid metabolism

[Ornithine-ammonia cycle (module M00978, complete in this genome)]
1) Ammonia => L-Glutamine. ATP + L-Glutamate + Ammonia <=> ADP + Orthophosphate + L-Glutamine (R00253, EC 6.3.1.2). Catalysed by glutamine synthetase: G5S37_17455.
2) L-Glutamine => Carbamoyl phosphate. 2 ATP + L-Glutamine + HCO3- + H2O <=> 2 ADP + Orthophosphate + L-Glutamate + Carbamoyl phosphate (R00575, EC 6.3.5.5). Catalysed by carbamoyl-phosphate synthase large subunit: carB (G5S37_32005); carbamoyl-phosphate synthase small subunit: carA (G5S37_28160).
3) Carbamoyl phosphate => L-Citrulline. Carbamoyl phosphate + L-Ornithine <=> Orthophosphate + L-Citrulline (R01398, EC 2.1.3.3). Catalysed by ornithine carbamoyltransferase: argF (G5S37_02400).
4) L-Citrulline => N-(L-Arginino)succinate. ATP + L-Citrulline + L-Aspartate <=> AMP + Diphosphate + N-(L-Arginino)succinate (R01954, EC 6.3.4.5). Catalysed by argininosuccinate synthase: G5S37_26745.
5) N-(L-Arginino)succinate => L-Arginine. N-(L-Arginino)succinate <=> Fumarate + L-Arginine (R01086, EC 4.3.2.1). Catalysed by argininosuccinate lyase: argH (G5S37_04730).
6) L-Arginine => CO2 + Ammonia. L-Arginine + 2 H2O <=> L-Ornithine + CO2 + 2 Ammonia (R13308, EC 3.5.3.27). Catalysed by arginine dihydrolase: G5S37_22875.

[Ornithine biosynthesis, glutamate => ornithine (module M00028, complete in this genome)]
1) L-Glutamate => N-Acetyl-L-glutamate. Acetyl-CoA + L-Glutamate <=> CoA + N-Acetyl-L-glutamate (R00259, EC 2.3.1.1). Catalysed by glutamate N-acetyltransferase / amino-acid N-acetyltransferase: argJ (G5S37_24680); amino-acid N-acetyltransferase: argA (G5S37_20355); N-acetylglutamate synthase: G5S37_06040.
2) N-Acetyl-L-glutamate => N-Acetyl-L-glutamate 5-phosphate. ATP + N-Acetyl-L-glutamate <=> ADP + N-Acetyl-L-glutamate 5-phosphate (R02649, EC 2.7.2.8). Catalysed by acetylglutamate kinase: argB (G5S37_24675).
3) N-Acetyl-L-glutamate 5-phosphate => N-Acetyl-L-glutamate 5-semialdehyde. N-Acetyl-L-glutamate 5-semialdehyde + Orthophosphate + NADP+ <=> N-Acetyl-L-glutamate 5-phosphate + NADPH + H+ (R03443, EC 1.2.1.38). Catalysed by N-acetyl-gamma-glutamyl-phosphate reductase: G5S37_24685.
4) N-Acetyl-L-glutamate 5-semialdehyde => N-Acetylornithine. N-Acetylornithine + 2-Oxoglutarate <=> N-Acetyl-L-glutamate 5-semialdehyde + L-Glutamate (R02283, EC 2.6.1.11). Catalysed by acetylornithine/N-succinyldiaminopimelate aminotransferase: G5S37_24665.
5) N-Acetylornithine <=> L-Ornithine. N-Acetylornithine + L-Glutamate <=> L-Ornithine + N-Acetyl-L-glutamate (R02282, EC 2.3.1.35). Catalysed by glutamate N-acetyltransferase / amino-acid N-acetyltransferase: argJ.

[Further reactions]
* L-Glutamate <=> Ammonia. L-Glutamate + NAD+ + H2O <=> 2-Oxoglutarate + Ammonia + NADH + H+ (R00243, EC 1.4.1.3). Catalysed by glutamate dehydrogenase (NAD(P)+): G5S37_02760.
* L-Glutamate <=> Ammonia. L-Glutamate + NADP+ + H2O <=> 2-Oxoglutarate + Ammonia + NADPH + H+ (R00248, EC 1.4.1.3). Catalysed by glutamate dehydrogenase (NAD(P)+): G5S37_02760.
* L-Arginine <=> L-Citrulline. L-Arginine + H2O <=> L-Citrulline + Ammonia (R00552, EC 3.5.3.6). Catalysed by arginine deiminase: arcA (G5S37_10260).
* L-Glutamine => Ammonia. L-Glutamine + H2O <=> L-Glutamate + Ammonia (R00256, EC 3.5.1.2, 6.3.5.5). Catalysed by glutaminase: glsA (G5S37_31145); carbamoyl-phosphate synthase large subunit: carB; carbamoyl-phosphate synthase small subunit: carA; phosphoribosylformylglycinamidine synthase subunit PurQ / glutaminase: purQ (G5S37_07395).
* Urea <=> Urea-1-carboxylate. ATP + Urea + HCO3- <=> ADP + Orthophosphate + Urea-1-carboxylate (R00774, EC 6.3.4.6). Catalysed by urea/guanidine carboxylase: uca (G5S37_06910).
* Urea-1-carboxylate => CO2. Urea-1-carboxylate + H2O <=> 2 CO2 + 2 Ammonia (R00005, EC 3.5.1.54). Catalysed by allophanate hydrolase: atzF (G5S37_06905).
* Urea => Ammonia + HCO3-. Urea + 2 H2O <=> HCO3- + 2 Ammonia (R13420, EC 3.5.1.5). Catalysed by urease subunit alpha: ureC (G5S37_06880); urease subunit beta: G5S37_06875; urease subunit gamma: G5S37_06870.
* 2-Oxoglutarate => L-Glutamate. L-Aspartate + 2-Oxoglutarate <=> Oxaloacetate + L-Glutamate (R00355, EC 2.6.1.1). Catalysed by aspartate aminotransferase: G5S37_17085.

[Compounds on the reference map, across all species]
CO2; Ammonia; L-Glutamate; 2-Oxoglutarate; L-Aspartate; L-Arginine; L-Glutamine; L-Ornithine; Urea; Fumarate; Carbamoyl phosphate; HCO3-; L-Citrulline; N-Acetylornithine; N-Acetyl-L-glutamate; Urea-1-carboxylate; N-Acetyl-L-glutamate 5-semialdehyde; N-(L-Arginino)succinate; N-Acetyl-L-glutamate 5-phosphate; N-Acetyl-L-citrulline; LysW-L-glutamate; LysW-L-glutamyl 5-phosphate; LysW-L-glutamate 5-semialdehyde; LysW-L-ornithine

[Modules complete in this genome]
* Ornithine biosynthesis, glutamate => ornithine (M00028)
* Arginine biosynthesis, ornithine => arginine (M00844)
* Ornithine-ammonia cycle (M00978)

[Related pathways]
* Citrate cycle (TCA cycle); Pyrimidine metabolism; Alanine, aspartate and glutamate metabolism; Arginine and proline metabolism; D-Amino acid metabolism; Nitrogen metabolism
